Isoleucine, leucine, valine biosynthesis in Acetobacter pasteurianus IFO 3283-01

Genome GCF_000010825.1 (Alphaproteobacteria); 10 of 11 orthologous groups present.

- IlvA, Threonine deaminase (COG1171; EC 4.3.1.19): APA01_RS04980 (WP_012812784.1, 398 aa)
  L-threonine = 2-oxobutanoate + NH4(+)
- IlvB, Acetolactate synthase large subunit (COG0028; EC 2.2.1.6): APA01_RS01915 (WP_012812443.1, 562 aa), APA01_RS01925 (WP_003624976.1, 564 aa), APA01_RS07950 (WP_014456907.1, 523 aa), APA01_RS09790 (WP_041632527.1, 604 aa), APA01_RS10610 (WP_041632544.1, 595 aa)
  2 pyruvate + H(+) = (2S)-2-acetolactate + CO2
- IlvH, Acetolactate synthase small subunit (COG0440; EC 2.2.1.6): APA01_RS09785 (WP_014457137.1, 172 aa)
  2 pyruvate + H(+) = (2S)-2-acetolactate + CO2
- IlvC, Ketol-acid reductoisomerase (COG0059; EC 1.1.1.86): APA01_RS09780 (WP_035362122.1, 339 aa)
  (1) (2R)-2,3-dihydroxy-3-methylbutanoate + NADP(+) = (2S)-2-acetolactate + NADPH + H(+). (2) (2R,3R)-2,3-dihydroxy-3-methylpentanoate + NADP(+) = (S)-2-ethyl-2-hydroxy-3-oxobutanoate + NADPH + H(+)
- IlvD, Dihydroxyacid dehydratase (COG0129; EC 4.2.1.9): APA01_RS06985 (WP_003624259.1, 595 aa), APA01_RS12615 (WP_014457532.1, 622 aa)
  (2R)-2,3-dihydroxy-3-methylbutanoate = 3-methyl-2-oxobutanoate + H2O
- LeuA, Isopropylmalate synthase (COG0119; EC 2.3.3.13): APA01_RS00390 (WP_004449247.1, 529 aa)
  3-methyl-2-oxobutanoate + acetyl-CoA + H2O = (2S)-2-isopropylmalate + CoA + H(+)
- LeuC, 3-isopropylmalate dehydratase large subunit (COG0065; EC 4.2.1.33): APA01_RS08680 (WP_014456995.1, 467 aa)
  (2R,3S)-3-isopropylmalate = (2S)-2-isopropylmalate
- LeuD, 3-isopropylmalate dehydratase small subunit (COG0066; EC 4.2.1.33): APA01_RS16440 (WP_003623951.1, 207 aa)
  (2R,3S)-3-isopropylmalate = (2S)-2-isopropylmalate
- IlvE, Branched-chain amino acid aminotransferase (COG0115; EC 2.6.1.42): APA01_RS09890 (WP_014457154.1, 266 aa), APA01_RS10885 (WP_014457311.1, 366 aa)
  L-leucine + 2-oxoglutarate = 4-methyl-2-oxopentanoate + L-glutamate
- AspB, Alanine aminotransferase (COG0436; EC 2.6.1.2): APA01_RS02225 (WP_003627107.1, 538 aa), APA01_RS03185 (WP_012812612.1, 391 aa), APA01_RS07830 (WP_014456891.1, 529 aa), APA01_RS09925 (WP_014457160.1, 401 aa), APA01_RS09930 (WP_003623165.1, 452 aa), APA01_RS10555 (WP_003625238.1, 400 aa), APA01_RS10835 (WP_003624415.1, 410 aa)
  L-alanine + 2-oxoglutarate = pyruvate + L-glutamate
Not found in this genome: TyrB (COG1448)
